# Nol8
Organism: Mus musculus (translated from human by orthology)
Evidence: text mining, prediction, high-throughput screens or automatic expansion of pathway diagrams; not curated as such by hand
Identifier: Q3UHX0
Protein name: Nucleolar protein 8

Text-mined or predicted regulation:
- Transcription factors without a cited paper, each regulates transcription of Nol8: E2f1, Max, Myc, Usf1, Usf2 [ENCODE-proximal]; Ets1, Gata3, Mitf, Runx1, Stat1 [PAZAR, DoRothEA confidence D]; Glyr1, Srebf1 [ReMap, DoRothEA confidence D]